Regulon: LOC107409049 targets
Species: Ziziphus jujuba
Database: PlantRegMap
Method: promoter motif matches that lie in conserved elements or pass the FunTFBS conservation filter

Targets with a functional binding site (FunTFBS) (5):
LOC107425325 LOC107421330 LOC107427998 LOC107416763 LOC107430555

Targets with a motif in a conserved element (35):
LOC107403750, LOC107403809, LOC107403823, LOC107404380, LOC107406179, LOC107406415, LOC107406517, LOC107407385, LOC107411120, LOC107414140, LOC107416659, LOC107417156, LOC107417580, LOC107420703, LOC107422569, LOC107422621, LOC107422838, LOC107424539, LOC107428133, LOC107428552, LOC107428616, LOC107429619, LOC107429830, LOC107430836, LOC107431644,
LOC107431693, LOC107431716, LOC107432094, LOC107432584, LOC107433148, LOC107433800, LOC107435047, LOC107435367, LOC107435441, LOC107435928
